Fatty acid biosynthesis - Streptomyces globisporus
KEGG pathway sgb00061
Organism: Streptomyces globisporus (Prokaryotes > Bacteria > Actinomycetota > Streptomyces)
The steps and any description are KEGG's general ones. This genome's genes are matched to them by orthology.
Class: Metabolism > Lipid metabolism

Fatty acid biosynthesis, elongation (module M00083, complete in this genome)
1) Acetyl-[acyl-carrier protein] + Malonyl-[acyl-carrier protein] => Acetoacetyl-[acp]. Acetyl-[acyl-carrier protein] + Malonyl-[acyl-carrier protein] <=> Acetoacetyl-[acp] + CO2 + Acyl-carrier protein (R04355, EC 2.3.1.179). Catalysed by 3-oxoacyl-[acyl-carrier-protein] synthase II: WQO_01900, WQO_09940, WQO_28975, WQO_29975, WQO_29985, WQO_30000.
2) Acetoacetyl-[acp] <=> (3R)-3-Hydroxybutanoyl-[acyl-carrier protein]. (3R)-3-Hydroxybutanoyl-[acyl-carrier protein] + NADP+ <=> Acetoacetyl-[acp] + NADPH + H+ (R04533, EC 1.1.1.100). Catalysed by 3-oxoacyl-[acyl-carrier protein] reductase: WQO_04505, WQO_06915, WQO_07005, fabG (WQO_14445), WQO_19975, WQO_26720, WQO_28820, WQO_28960, WQO_30055, WQO_31905, WQO_31995, WQO_33160, WQO_07875.
3) (3R)-3-Hydroxybutanoyl-[acyl-carrier protein] <=> But-2-enoyl-[acyl-carrier protein]. (3R)-3-Hydroxybutanoyl-[acyl-carrier protein] <=> But-2-enoyl-[acyl-carrier protein] + H2O (R04428, EC 4.2.1.59). Catalysed by 3-hydroxyacyl-[acyl-carrier-protein] dehydratase: WQO_30045, WQO_30050.
4) But-2-enoyl-[acyl-carrier protein] <=> Butyryl-[acp]. Butyryl-[acp] + NADP+ <=> But-2-enoyl-[acyl-carrier protein] + NADPH + H+ (R04430, EC 1.3.1.104). Catalysed by enoyl-[acyl-carrier protein] reductase III: WQO_30010.
5) Butyryl-[acp] + Malonyl-[acyl-carrier protein] => 3-Oxohexanoyl-[acp]. Butyryl-[acp] + Malonyl-[acyl-carrier protein] <=> 3-Oxohexanoyl-[acp] + CO2 + Acyl-carrier protein (R04952, EC 2.3.1.179). Catalysed by 3-oxoacyl-[acyl-carrier-protein] synthase II: WQO_01900, WQO_09940, WQO_28975, WQO_29975, WQO_29985, WQO_30000.
6) 3-Oxohexanoyl-[acp] <=> (3R)-3-Hydroxyhexanoyl-[acyl-carrier protein]. (3R)-3-Hydroxyhexanoyl-[acyl-carrier protein] + NADP+ <=> 3-Oxohexanoyl-[acp] + NADPH + H+ (R04953, EC 1.1.1.100). Catalysed by 3-oxoacyl-[acyl-carrier protein] reductase: WQO_04505, WQO_06915, WQO_07005, fabG, WQO_19975, WQO_26720, WQO_28820, WQO_28960, WQO_30055, WQO_31905, WQO_31995, WQO_33160, WQO_07875.
7) (3R)-3-Hydroxyhexanoyl-[acyl-carrier protein] <=> trans-Hex-2-enoyl-[acp]. (3R)-3-Hydroxyhexanoyl-[acyl-carrier protein] <=> trans-Hex-2-enoyl-[acp] + H2O (R04954, EC 4.2.1.59). Catalysed by 3-hydroxyacyl-[acyl-carrier-protein] dehydratase: WQO_30045, WQO_30050.
8) trans-Hex-2-enoyl-[acp] <=> Hexanoyl-[acp]. Hexanoyl-[acp] + NADP+ <=> trans-Hex-2-enoyl-[acp] + NADPH + H+ (R04956, EC 1.3.1.104). Catalysed by enoyl-[acyl-carrier protein] reductase III: WQO_30010.
9) Hexanoyl-[acp] + Malonyl-[acyl-carrier protein] => 3-Oxooctanoyl-[acp]. Hexanoyl-[acp] + Malonyl-[acyl-carrier protein] <=> 3-Oxooctanoyl-[acp] + CO2 + Acyl-carrier protein (R04957, EC 2.3.1.179). Catalysed by 3-oxoacyl-[acyl-carrier-protein] synthase II: WQO_01900, WQO_09940, WQO_28975, WQO_29975, WQO_29985, WQO_30000.
10) 3-Oxooctanoyl-[acp] <=> (3R)-3-Hydroxyoctanoyl-[acyl-carrier protein]. (3R)-3-Hydroxyoctanoyl-[acyl-carrier protein] + NADP+ <=> 3-Oxooctanoyl-[acp] + NADPH + H+ (R04536, EC 1.1.1.100). Catalysed by 3-oxoacyl-[acyl-carrier protein] reductase: WQO_04505, WQO_06915, WQO_07005, fabG, WQO_19975, WQO_26720, WQO_28820, WQO_28960, WQO_30055, WQO_31905, WQO_31995, WQO_33160, WQO_07875.
11) (3R)-3-Hydroxyoctanoyl-[acyl-carrier protein] <=> trans-Oct-2-enoyl-[acp]. (3R)-3-Hydroxyoctanoyl-[acyl-carrier protein] <=> trans-Oct-2-enoyl-[acp] + H2O (R04537, EC 4.2.1.59). Catalysed by 3-hydroxyacyl-[acyl-carrier-protein] dehydratase: WQO_30045, WQO_30050.
12) trans-Oct-2-enoyl-[acp] <=> Octanoyl-[acp]. Octanoyl-[acp] + NADP+ <=> trans-Oct-2-enoyl-[acp] + NADPH + H+ (R04959, EC 1.3.1.104). Catalysed by enoyl-[acyl-carrier protein] reductase III: WQO_30010.
13) Octanoyl-[acp] + Malonyl-[acyl-carrier protein] => 3-Oxodecanoyl-[acp]. Octanoyl-[acp] + Malonyl-[acyl-carrier protein] <=> 3-Oxodecanoyl-[acp] + CO2 + Acyl-carrier protein (R04960, EC 2.3.1.179). Catalysed by 3-oxoacyl-[acyl-carrier-protein] synthase II: WQO_01900, WQO_09940, WQO_28975, WQO_29975, WQO_29985, WQO_30000.
14) 3-Oxodecanoyl-[acp] <=> (3R)-3-Hydroxydecanoyl-[acyl-carrier protein]. (3R)-3-Hydroxydecanoyl-[acyl-carrier protein] + NADP+ <=> 3-Oxodecanoyl-[acp] + NADPH (R04534, EC 1.1.1.100). Catalysed by 3-oxoacyl-[acyl-carrier protein] reductase: WQO_04505, WQO_06915, WQO_07005, fabG, WQO_19975, WQO_26720, WQO_28820, WQO_28960, WQO_30055, WQO_31905, WQO_31995, WQO_33160, WQO_07875.
15) (3R)-3-Hydroxydecanoyl-[acyl-carrier protein] <=> trans-Dec-2-enoyl-[acp]. (3R)-3-Hydroxydecanoyl-[acyl-carrier protein] <=> trans-Dec-2-enoyl-[acp] + H2O (R04535, EC 4.2.1.59). Catalysed by 3-hydroxyacyl-[acyl-carrier-protein] dehydratase: WQO_30045, WQO_30050.
16) trans-Dec-2-enoyl-[acp] <=> Decanoyl-[acp]. Decanoyl-[acp] + NADP+ <=> trans-Dec-2-enoyl-[acp] + NADPH + H+ (R04962, EC 1.3.1.104). Catalysed by enoyl-[acyl-carrier protein] reductase III: WQO_30010.
17) Decanoyl-[acp] + Malonyl-[acyl-carrier protein] => 3-Oxododecanoyl-[acp]. Decanoyl-[acp] + Malonyl-[acyl-carrier protein] <=> 3-Oxododecanoyl-[acp] + CO2 + Acyl-carrier protein (R04963, EC 2.3.1.179). Catalysed by 3-oxoacyl-[acyl-carrier-protein] synthase II: WQO_01900, WQO_09940, WQO_28975, WQO_29975, WQO_29985, WQO_30000.
18) 3-Oxododecanoyl-[acp] <=> (3R)-3-Hydroxydodecanoyl-[acyl-carrier protein]. (3R)-3-Hydroxydodecanoyl-[acyl-carrier protein] + NADP+ <=> 3-Oxododecanoyl-[acp] + NADPH + H+ (R04964, EC 1.1.1.100). Catalysed by 3-oxoacyl-[acyl-carrier protein] reductase: WQO_04505, WQO_06915, WQO_07005, fabG, WQO_19975, WQO_26720, WQO_28820, WQO_28960, WQO_30055, WQO_31905, WQO_31995, WQO_33160, WQO_07875.
19) (3R)-3-Hydroxydodecanoyl-[acyl-carrier protein] <=> trans-Dodec-2-enoyl-[acp]. (3R)-3-Hydroxydodecanoyl-[acyl-carrier protein] <=> trans-Dodec-2-enoyl-[acp] + H2O (R04965, EC 4.2.1.59). Catalysed by 3-hydroxyacyl-[acyl-carrier-protein] dehydratase: WQO_30045, WQO_30050.
20) trans-Dodec-2-enoyl-[acp] <=> Dodecanoyl-[acyl-carrier protein]. Dodecanoyl-[acyl-carrier protein] + NADP+ <=> trans-Dodec-2-enoyl-[acp] + NADPH + H+ (R04725, EC 1.3.1.104). Catalysed by enoyl-[acyl-carrier protein] reductase III: WQO_30010.
21) Dodecanoyl-[acyl-carrier protein] + Malonyl-[acyl-carrier protein] => 3-Oxotetradecanoyl-[acp]. Dodecanoyl-[acyl-carrier protein] + Malonyl-[acyl-carrier protein] <=> 3-Oxotetradecanoyl-[acp] + CO2 + Acyl-carrier protein (R04726, EC 2.3.1.179). Catalysed by 3-oxoacyl-[acyl-carrier-protein] synthase II: WQO_01900, WQO_09940, WQO_28975, WQO_29975, WQO_29985, WQO_30000.
22) 3-Oxotetradecanoyl-[acp] <=> (3R)-3-Hydroxytetradecanoyl-[acyl-carrier protein]. (3R)-3-Hydroxytetradecanoyl-[acyl-carrier protein] + NADP+ <=> 3-Oxotetradecanoyl-[acp] + NADPH + H+ (R04566, EC 1.1.1.100). Catalysed by 3-oxoacyl-[acyl-carrier protein] reductase: WQO_04505, WQO_06915, WQO_07005, fabG, WQO_19975, WQO_26720, WQO_28820, WQO_28960, WQO_30055, WQO_31905, WQO_31995, WQO_33160, WQO_07875.
23) (3R)-3-Hydroxytetradecanoyl-[acyl-carrier protein] <=> trans-Tetradec-2-enoyl-[acp]. (3R)-3-Hydroxytetradecanoyl-[acyl-carrier protein] <=> trans-Tetradec-2-enoyl-[acp] + H2O (R04568, EC 4.2.1.59). Catalysed by 3-hydroxyacyl-[acyl-carrier-protein] dehydratase: WQO_30045, WQO_30050.
24) trans-Tetradec-2-enoyl-[acp] <=> Tetradecanoyl-[acp]. Tetradecanoyl-[acp] + NADP+ <=> trans-Tetradec-2-enoyl-[acp] + NADPH + H+ (R04967, EC 1.3.1.104). Catalysed by enoyl-[acyl-carrier protein] reductase III: WQO_30010.
25) Tetradecanoyl-[acp] + Malonyl-[acyl-carrier protein] => 3-Oxohexadecanoyl-[acp]. Tetradecanoyl-[acp] + Malonyl-[acyl-carrier protein] <=> 3-Oxohexadecanoyl-[acp] + CO2 + Acyl-carrier protein (R04968, EC 2.3.1.179). Catalysed by 3-oxoacyl-[acyl-carrier-protein] synthase II: WQO_01900, WQO_09940, WQO_28975, WQO_29975, WQO_29985, WQO_30000.
26) 3-Oxohexadecanoyl-[acp] <=> (3R)-3-Hydroxypalmitoyl-[acyl-carrier protein]. (3R)-3-Hydroxypalmitoyl-[acyl-carrier protein] + NADP+ <=> 3-Oxohexadecanoyl-[acp] + NADPH + H+ (R04543, EC 1.1.1.100). Catalysed by 3-oxoacyl-[acyl-carrier protein] reductase: WQO_04505, WQO_06915, WQO_07005, fabG, WQO_19975, WQO_26720, WQO_28820, WQO_28960, WQO_30055, WQO_31905, WQO_31995, WQO_33160, WQO_07875.
27) (3R)-3-Hydroxypalmitoyl-[acyl-carrier protein] <=> trans-Hexadec-2-enoyl-[acp]. (3R)-3-Hydroxypalmitoyl-[acyl-carrier protein] <=> trans-Hexadec-2-enoyl-[acp] + H2O (R04544, EC 4.2.1.59). Catalysed by 3-hydroxyacyl-[acyl-carrier-protein] dehydratase: WQO_30045, WQO_30050.
28) trans-Hexadec-2-enoyl-[acp] <=> Hexadecanoyl-[acp]. Hexadecanoyl-[acp] + NADP+ <=> trans-Hexadec-2-enoyl-[acp] + NADPH + H+ (R04970, EC 1.3.1.104). Catalysed by enoyl-[acyl-carrier protein] reductase III: WQO_30010.

Fatty acid biosynthesis, initiation (module M00082, partly present)
1) Acetyl-CoA <=> Malonyl-CoA. ATP + Acetyl-CoA + HCO3- <=> ADP + Orthophosphate + Malonyl-CoA (R00742, EC 6.4.1.2). Catalysed by acetyl-CoA/propionyl-CoA/long-chain acyl-CoA carboxylase, biotin carboxylase, biotin carboxyl carrier protein: WQO_22460.
2) Malonyl-CoA => Malonyl-[acyl-carrier protein]. Malonyl-CoA + Acyl-carrier protein <=> CoA + Malonyl-[acyl-carrier protein] (R01626, EC 2.3.1.39). Catalysed by [acyl-carrier-protein] S-malonyltransferase: WQO_09925, WQO_29955.
3) From the substrate of step 1: Acetyl-CoA => Acetyl-[acyl-carrier protein]. Reaction R01624. No gene is listed for this step.
4) Acetyl-[acyl-carrier protein] + Malonyl-[acyl-carrier protein] => Acetoacetyl-[acp]. Reaction R04355 (WQO_01900, WQO_09940, WQO_28975, WQO_29975, WQO_29985, WQO_30000), as in step 1 of module M00083.
- Alternative to steps 3-4: Acetyl-CoA + Malonyl-[acyl-carrier protein] => Acetoacetyl-[acp]. Acetyl-CoA + Malonyl-[acyl-carrier protein] <=> Acetoacetyl-[acp] + CoA + CO2 (R10707, EC 2.3.1.180). Catalysed by 3-oxoacyl-[acyl-carrier-protein] synthase III: WQO_01920, WQO_03785, WQO_09930, WQO_28955, WQO_29810.

Further reactions
- Hexadecanoic acid => Palmitoyl-CoA. ATP + Hexadecanoic acid + CoA <=> AMP + Palmitoyl-CoA + Diphosphate (R01280, EC 6.2.1.3). Catalysed by long-chain-fatty-acid---CoA ligase: WQO_01110, WQO_06255, WQO_08455, WQO_10570, WQO_14435, WQO_29785.
- Acyl-[acyl-carrier protein] + Malonyl-[acyl-carrier protein] => 3-Oxoacyl-[acyl-carrier protein]. Acyl-[acyl-carrier protein] + Malonyl-[acyl-carrier protein] <=> 3-Oxoacyl-[acyl-carrier protein] + CO2 + Acyl-carrier protein (R02768, EC 2.3.1.179). Catalysed by 3-oxoacyl-[acyl-carrier-protein] synthase II: WQO_01900, WQO_09940, WQO_28975, WQO_29975, WQO_29985, WQO_30000.
- 3-Oxoacyl-[acyl-carrier protein] <=> (3R)-3-Hydroxyacyl-[acyl-carrier protein]. (3R)-3-Hydroxyacyl-[acyl-carrier protein] + NADP+ <=> 3-Oxoacyl-[acyl-carrier protein] + NADPH + H+ (R02767, EC 1.1.1.100). Catalysed by 3-oxoacyl-[acyl-carrier protein] reductase: WQO_04505, WQO_06915, WQO_07005, fabG, WQO_19975, WQO_26720, WQO_28820, WQO_28960, WQO_30055, WQO_31905, WQO_31995, WQO_33160, WQO_07875.
- (3R)-3-Hydroxyacyl-[acyl-carrier protein] <=> trans-2,3-Dehydroacyl-[acyl-carrier protein]. (3R)-3-Hydroxyacyl-[acyl-carrier protein] <=> trans-2,3-Dehydroacyl-[acyl-carrier protein] + H2O (R10208, EC 4.2.1.59). Catalysed by 3-hydroxyacyl-[acyl-carrier-protein] dehydratase: WQO_30045, WQO_30050.
- trans-2,3-Dehydroacyl-[acyl-carrier protein] <=> Acyl-[acyl-carrier protein]. Acyl-[acyl-carrier protein] + NADP+ <=> trans-2,3-Dehydroacyl-[acyl-carrier protein] + NADPH + H+ (R01404, EC 1.3.1.104). Catalysed by enoyl-[acyl-carrier protein] reductase III: WQO_30010.
- Hexadecanoyl-[acp] + Malonyl-[acyl-carrier protein] => 3-Oxostearoyl-[acp]. Hexadecanoyl-[acp] + Malonyl-[acyl-carrier protein] <=> 3-Oxostearoyl-[acp] + Acyl-carrier protein + CO2 (R07762, EC 2.3.1.179). Catalysed by 3-oxoacyl-[acyl-carrier-protein] synthase II: WQO_01900, WQO_09940, WQO_28975, WQO_29975, WQO_29985, WQO_30000.
- 3-Oxostearoyl-[acp] <=> (3R)-3-Hydroxyoctadecanoyl-[acyl-carrier protein]. 3-Oxostearoyl-[acp] + NADPH + H+ <=> (3R)-3-Hydroxyoctadecanoyl-[acyl-carrier protein] + NADP+ (R07763, EC 1.1.1.100). Catalysed by 3-oxoacyl-[acyl-carrier protein] reductase: WQO_04505, WQO_06915, WQO_07005, fabG, WQO_19975, WQO_26720, WQO_28820, WQO_28960, WQO_30055, WQO_31905, WQO_31995, WQO_33160, WQO_07875.
- (3R)-3-Hydroxyoctadecanoyl-[acyl-carrier protein] <=> (2E)-Octadecenoyl-[acp]. (3R)-3-Hydroxyoctadecanoyl-[acyl-carrier protein] <=> (2E)-Octadecenoyl-[acp] + H2O (R07764, EC 2.3.1.-, 4.2.1.-). Catalysed by 3-hydroxyacyl-[acyl-carrier-protein] dehydratase: WQO_30045, WQO_30050.
- Octadecanoyl-[acyl-carrier protein] => Oleoyl-[acyl-carrier protein]. Octadecanoyl-[acyl-carrier protein] + 2 Reduced ferredoxin + Oxygen + 2 H+ <=> Oleoyl-[acyl-carrier protein] + 2 Oxidized ferredoxin + 2 H2O (R03370, EC 1.14.19.2). Catalysed by acyl-[acyl-carrier protein] desaturase: WQO_30535.
- Hexadecanoyl-[acp] => Hexadecenoyl-[acyl-carrier protein]. Hexadecanoyl-[acp] + 2 Reduced ferredoxin + Oxygen + 2 H+ <=> Hexadecenoyl-[acyl-carrier protein] + 2 Oxidized ferredoxin + 2 H2O (R08161, EC 1.14.19.2). Catalysed by acyl-[acyl-carrier protein] desaturase: WQO_30535.
- Long-chain fatty acid => Long-chain acyl-CoA. ATP + Long-chain fatty acid + CoA <=> AMP + Diphosphate + Long-chain acyl-CoA (R00390, EC 6.2.1.3). Catalysed by long-chain-fatty-acid---CoA ligase: WQO_01110, WQO_06255, WQO_08455, WQO_10570, WQO_14435, WQO_29785.

Other genes on the map
- WQO_00155: phosphopantetheine-binding protein [K02078]
- WQO_01905: acyl carrier protein [K02078]
- WQO_03780: acyl carrier protein [K02078]
- WQO_09935: acyl carrier protein [K02078]
- WQO_28560: acyl carrier protein [K02078]
- WQO_29970: polyketide-8 synthase acyl carrier protein [K02078]
- WQO_30040: polyketide-8 synthase acyl carrier protein [K02078]

Modules complete in this genome
- beta-Oxidation, acyl-CoA synthesis (M00086)
- Fatty acid biosynthesis, elongation (M00083)
